# Two-component system - Serratia ficaria
KEGG pathway sfj02020
Organism: Serratia ficaria (Prokaryotes > Bacteria > Enterobacteria > Serratia)
The steps and any description are KEGG's general ones. This genome's genes are matched to them by orthology.
Class: Environmental Information Processing > Signal transduction

Two-component signal transduction systems enable bacteria to sense, respond, and adapt to changes in their environment or in their intracellular state. Each two-component system consists of a sensor protein-histidine kinase (HK) and a response regulator (RR). In the prototypical two-component pathway, the sensor HK phosphorylates its own conserved His residue in response to a signal(s) in the environment. Subsequently, the phosphoryl group of HK is transferred onto a specific Asp residue on the RR. The activated RR can then effect changes in cellular physiology, often by regulating gene expression. Two-component pathways thus often enable cells to sense and respond to stimuli by inducing changes in transcription.

Interactions and regulation (reference wiring, genes placed by orthology):
Key: -> activation, -| inhibition, => induced expression, =| repressed expression, --- binding, -+- dissociation, ..> indirect effect, -/- lost interaction, ... state change.
Orthophosphate is linked to phoR (relation type not given)
phoR -> phoB (phosphorylation)
phoB => phoA
Nitrate/Nitrite is linked to narX_1 and narX_2 (relation type not given)
narX_1 -> narL_1 (phosphorylation)
narL_1 =| frdA; frdB; frdC; frdD
narL_1 => narG; narH; narJ; narI
narX_2 -> narL_3; narL_1 (phosphorylation)
Magnesium cation is linked to phoQ (relation type not given)
phoQ -> phoP (phosphorylation)
phoP => phoC
Polymyxin B is linked to phoQ (relation type not given)
Potassium cation is linked to envZ (relation type not given)
envZ -> ompR_3 (phosphorylation)
ompR_3 => ompC; ompN
D-Glucose 6-phosphate is linked to uhpC (relation type not given)
uhpC -> nreB
nreB -> uhpA (phosphorylation)
rstB -> rstA (phosphorylation)
cpxA_2 -> yycF_2 (phosphorylation)
yycF_2 => degP; mzrA
mzrA -> envZ
creC -> creB (phosphorylation)
D-Glucose is linked to the complex of rcsC + rcsF (relation type not given)
the complex of rcsC + rcsF -> rcsD (phosphorylation)
rcsD -> the complex of rcsA_2 + rcsB_1/rcsB_2/rcsB_3 (phosphorylation)
csrA => barA
barA -> uvrY (phosphorylation)
Fe3+ is linked to basS (relation type not given)
basS -> basR_1 (phosphorylation)
basR_1 => arnB_2
Copper is linked to yedV/cusS (relation type not given)
yedV/cusS -> copR_1/copR_2 (phosphorylation)
baeS -> baeR (phosphorylation)
baeR => mdtD; acrB_2
baeR =| mdtE; mdtC_1; mdtC_2
bvgA => ampC
L-Noradrenaline/L-Adrenaline -> qseC
qseC -> basR_2 (phosphorylation)
basR_2 => flaA; fliA; motA; flhD; flhC
Potassium cation -> kdpD
kdpD -> kdpE (phosphorylation)
kdpE => SAMEA4384070_1300 [kdpA]; kdpB; SAMEA4384070_1298 [kdpC]
Ubiquinone/Menaquinone/2-Demethylmenaquinone -| arcB
arcB -> arcA (phosphorylation)
rssA_2 -> copR_3 (phosphorylation)
copR_3 => SAMEA4384070_3469 [tctA]; SAMEA4384070_3468 [tctB]; SAMEA4384070_3467 [tctC]
SAMEA4384070_3907 [glnD] -> glnB
glnB -> glnL
glnL -> ntrC (phosphorylation)
ntrC => glnA
Nitrogen is linked to glnL (relation type not given)
L-Noradrenaline/L-Adrenaline is linked to qseC (relation type not given)
qseC -> glrK (indirect effect)
glrK -> the complex of qseF + SAMEA4384070_4335 [rpoN] (phosphorylation)
the complex of cheA + tsr_1 group (tsr_1, tsr_2, tar, tap_2) + cheW -> cheY; cheB (phosphorylation)
cheB -| tsr_1 group (demethylation)
cheR -> tsr_1 group (methylation)
Citrate is linked to citA (relation type not given)
citA -> dpiA/citB (phosphorylation)
dpiA/citB => citC; citD; citE; citF; SAMEA4384070_3259 [citX]; SAMEA4384070_3258 [citG]; citT
Fumarate is linked to dcuS (relation type not given)
dcuS -> dcuR (phosphorylation)
flgM -| fliA

Genes:
phoR (SAMEA4384070_1078): Phosphate regulon sensor protein phoR [K07636; EC 2.7.13.3]
phoB (SAMEA4384070_1077): Phosphate regulon transcriptional regulatory protein phoB [K07657]
phoA (SAMEA4384070_1569): Alkaline phosphatase precursor [K01077; EC 3.1.3.1]
pstS (SAMEA4384070_4846): Phosphate-binding protein pstS precursor [K02040]
sphX (SAMEA4384070_1079): phosphate binding protein [K02040]
phoQ (SAMEA4384070_2087): Virulence sensor histidine kinase PhoQ [K07637; EC 2.7.13.3]
phoP (SAMEA4384070_2088): Transcriptional regulatory protein phoP [K07660]
phoC (SAMEA4384070_0008): Major phosphate-irrepressible acid phosphatase precursor [K09474; EC 3.1.3.2]
envZ (SAMEA4384070_4579): Osmolarity sensor protein EnvZ [K07638; EC 2.7.13.3]
ompR_3 (SAMEA4384070_4580): Transcriptional regulatory protein OmpR [K07659]
ompC (SAMEA4384070_3379): Porin OmpC [K09475]
ompN (SAMEA4384070_1769): Porin OmpN [K09476]
cpxA_2 (SAMEA4384070_4745): Sensor protein CpxA [K07640; EC 2.7.13.3]
yycF_2 (SAMEA4384070_4744): Transcriptional regulatory protein YycF [K07662]
mzrA (SAMEA4384070_4290): Modulator protein MzrA [K25864]
rstB (SAMEA4384070_2629): Sensor protein RstB [K07639; EC 2.7.13.3]
rstA (SAMEA4384070_2628): Transcriptional regulatory protein RstA [K07661]
degP (SAMEA4384070_0813): Periplasmic serine endoprotease DegP precursor [K04771; EC 3.4.21.107]
creC (SAMEA4384070_4023): Sensor protein CreC [K07641; EC 2.7.13.3]
creB (SAMEA4384070_4024): Transcriptional regulatory protein CreB [K07663]
baeS (SAMEA4384070_3674): Signal transduction histidine-protein kinase BaeS [K07642; EC 2.7.13.3]
baeR (SAMEA4384070_3675): Transcriptional regulatory protein BaeR [K07664]
mdtE (SAMEA4384070_3670): Multidrug resistance protein MdtE precursor [K07799]
mdtC_1 (SAMEA4384070_3671): Multidrug transporter MdtC [K07788]
mdtC_2 (SAMEA4384070_3672): Multidrug transporter MdtC [K07789]
mdtD (SAMEA4384070_3673): Putative multidrug resistance protein MdtD [K18326]
acrB_2 (SAMEA4384070_3621): Acriflavine resistance protein B [K18324]
basS (SAMEA4384070_0496): Sensor protein BasS [K07643; EC 2.7.13.3]
basR_1 (SAMEA4384070_0497): Transcriptional regulatory protein BasR [K07771]
arnB_2 (SAMEA4384070_2212): UDP-4-amino-4-deoxy-L-arabinose--oxoglutarate aminotransferase [K07806; EC 2.6.1.87]
yedV (SAMEA4384070_1547): Probable sensor-like histidine kinase YedV [K07644; EC 2.7.13.3]
cusS (SAMEA4384070_3197): Sensor kinase CusS [K07644; EC 2.7.13.3]
copR_1 (SAMEA4384070_1546): Transcriptional activator protein CopR [K07665]
copR_2 (SAMEA4384070_3196): Transcriptional activator protein CopR [K07665]
qseC (SAMEA4384070_4109): Sensor protein qseC [K07645; EC 2.7.13.3]
basR_2 (SAMEA4384070_4110): Transcriptional regulatory protein BasR [K07666]
flhD (SAMEA4384070_3009): Flagellar transcriptional regulator FlhD [K02403]
flhC (SAMEA4384070_3008): Flagellar transcriptional regulator FlhC [K02402]
flaA (SAMEA4384070_2954): Flagellin [K02406]
fliA (SAMEA4384070_2953): Sigma-F factor [K02405]
motA (SAMEA4384070_3007): Chemotaxis protein MotA [K02556]
kdpD (SAMEA4384070_1297): Sensor protein KdpD [K07646; EC 2.7.13.3]
kdpE (SAMEA4384070_1296): KDP operon transcriptional regulatory protein KdpE [K07667]
SAMEA4384070_1300: potassium-transporting ATPase subunit A [K01546]
kdpB (SAMEA4384070_1299): Potassium-transporting ATPase B chain [K01547; EC 7.2.2.6]
SAMEA4384070_1298: potassium-transporting ATPase subunit C [K01548]
torC (SAMEA4384070_3345): Cytochrome c-type protein TorC [K03532]
arcB (SAMEA4384070_4308): Aerobic respiration control sensor protein ArcB [K07648; EC 2.7.13.3]
arcA (SAMEA4384070_0709): Dye resistance protein [K07773]
rssA_2 (SAMEA4384070_3464): Swarming motility regulation sensor protein rssA [K07649; EC 2.7.13.3]
copR_3 (SAMEA4384070_3465): Transcriptional activator protein CopR [K07774]
SAMEA4384070_3469: Tripartite tricarboxylate transporter TctA family [K07793]
SAMEA4384070_3468: Tripartite tricarboxylate transporter TctB family [K07794]
SAMEA4384070_3467: TRAP transporter solute receptor, TAXI family [K07795]
dnaA (SAMEA4384070_0001): Chromosomal replication initiator protein DnaA [K02313]
ddpX (SAMEA4384070_2424): D-alanyl-D-alanine dipeptidase [K08641; EC 3.4.13.22]
fepA (SAMEA4384070_0300): Enterobactin outer-membrane receptor [K19611]
citA (SAMEA4384070_3847): Sensor histidine kinase CitA [K07700; EC 2.7.13.3]
dpiA (SAMEA4384070_3264): Destabilizer of plasmid inheritance [K07702]
citB (SAMEA4384070_3848): Transcriptional regulatory protein CitB [K07702]
citC (SAMEA4384070_3263): [Citrate [pro-3S]-lyase] ligase [K01910; EC 6.2.1.22]
citD (SAMEA4384070_3262): Citrate lyase gamma chain [K01646]
citE (SAMEA4384070_3261): Citrate lyase subunit beta [K01644; EC 4.1.3.34]
citF (SAMEA4384070_3260): Citrate lyase alpha chain [K01643; EC 2.8.3.10]
SAMEA4384070_3259: 2'-(5''-triphosphoribosyl)-3'-dephospho-CoA:apo-citrate lyase [K05964; EC 2.7.7.61]
SAMEA4384070_3258: triphosphoribosyl-dephospho-CoA synthase [K05966; EC 2.4.2.52]
citT (SAMEA4384070_3257): Citrate/succinate antiporter [K09477]
dcuS (SAMEA4384070_2004): Sensor histidine kinase DcuS [K07701; EC 2.7.13.3]
dcuR (SAMEA4384070_2003): Transcriptional regulatory protein dcuR [K07703]
maeA (SAMEA4384070_1604): NAD-dependent malic enzyme [K00027; EC 1.1.1.38]
cimH_1 (SAMEA4384070_2159): Citrate/malate-proton symporter [K11616]
narX_1 (SAMEA4384070_2916): Nitrate/nitrite sensor protein narX [K07673; EC 2.7.13.3]
narL_1 (SAMEA4384070_2917): Nitrate/nitrite response regulator protein narL [K07684]
narX_2 (SAMEA4384070_3618): Nitrate/nitrite sensor protein narX [K07674; EC 2.7.13.3]
narL_3 (SAMEA4384070_3619): Nitrate/nitrite response regulator protein narL [K07685]
narG (SAMEA4384070_2901): Respiratory nitrate reductase 1 alpha chain [K00370; EC 1.7.5.1, 1.7.99.-]
narH (SAMEA4384070_2900): Respiratory nitrate reductase 1 beta chain [K00371; EC 1.7.5.1, 1.7.99.-]
narI (SAMEA4384070_2898): Respiratory nitrate reductase 1 gamma chain [K00374; EC 1.7.5.1, 1.7.99.-]
narJ (SAMEA4384070_2899): Redox enzyme maturation protein NarJ [K00373]
frdA (SAMEA4384070_0436): Fumarate reductase flavoprotein subunit [K00244; EC 1.3.5.1]
frdB (SAMEA4384070_0435): Fumarate reductase iron-sulfur subunit [K00245; EC 1.3.5.1]
frdC (SAMEA4384070_0434): Fumarate reductase 15 kDa hydrophobic protein [K00246]
frdD (SAMEA4384070_0433): Fumarate reductase 13 kDa hydrophobic protein [K00247]
uhpC (SAMEA4384070_0099): Regulatory protein uhpC [K07783]
nreB (SAMEA4384070_0098): Oxygen sensor histidine kinase nreB [K07675; EC 2.7.13.3]
uhpA (SAMEA4384070_0097): Transcriptional regulatory protein uhpA [K07686]
rcsF (SAMEA4384070_3877): outer membrane lipoprotein [K06080]
rcsC (SAMEA4384070_3384): Sensor kinase protein RcsC [K07677; EC 2.7.13.3]
rcsD (SAMEA4384070_3382): Sensor-like histidine kinase RcsD [K07676; EC 2.7.13.3]
rcsA_2 (SAMEA4384070_3104): Colanic acid capsular biosynthesis activation protein A [K07781]
rcsB_1 (SAMEA4384070_3383): Capsular synthesis regulator component B [K07687]
rcsB_2 (SAMEA4384070_3974): Capsular synthesis regulator component B [K07687]
rcsB_3 (SAMEA4384070_3975): Capsular synthesis regulator component B [K07687]
barA (SAMEA4384070_0822): Signal transduction histidine-protein kinase BarA [K07678; EC 2.7.13.3]
uvrY (SAMEA4384070_1875): Response regulator uvrY [K07689]
csrA (SAMEA4384070_0878): Carbon storage regulator [K03563]
bvgS (SAMEA4384070_1343): Virulence sensor protein BvgS precursor [K07679; EC 2.7.13.3]
bvgA (SAMEA4384070_1344): Virulence factors putative positive transcription regulator BvgA [K07688]
ampC (SAMEA4384070_2335): Beta-lactamase [K01467; EC 3.5.2.6]
fimD_1 (SAMEA4384070_1563): Outer membrane usher protein fimD precursor [K07347]
fimD_2 (SAMEA4384070_1834): Outer membrane usher protein fimD precursor [K07347]
fimD_4 (SAMEA4384070_3978): Outer membrane usher protein fimD precursor [K07347]
fimD_5 (SAMEA4384070_4090): Outer membrane usher protein fimD precursor [K07347]
SAMEA4384070_3907: PII uridylyl-transferase [K00990; EC 2.7.7.59]
glnB (SAMEA4384070_3759): Nitrogen regulatory protein P-II [K04751]
glnL (SAMEA4384070_4799): Nitrogen regulation protein NR(II) [K07708; EC 2.7.13.3]
ntrC (SAMEA4384070_4800): Nitrogen assimilation regulatory protein [K07712]
glnA (SAMEA4384070_4798): Glutamine synthetase [K01915; EC 6.3.1.2]
thlA (SAMEA4384070_0617): Acetyl-CoA acetyltransferase [K00626; EC 2.3.1.9]
dctA (SAMEA4384070_0118): Aerobic C4-dicarboxylate transport protein [K11103]
SAMEA4384070_4335: RNA polymerase factor sigma-54 [K03092]
glrK (SAMEA4384070_3763): Sensor histidine kinase GlrK [K07711; EC 2.7.13.3]
qseF (SAMEA4384070_3761): Quorum-sensing regulator protein F [K07715]
cheR (SAMEA4384070_3001): Chemotaxis protein methyltransferase [K00575; EC 2.1.1.80]
tsr_1 (SAMEA4384070_0482): Serine chemoreceptor protein [K05874]
tsr_2 (SAMEA4384070_3003): Serine chemoreceptor protein [K05874]
tar (SAMEA4384070_0047): Aspartate chemoreceptor protein [K05875]
tap_2 (SAMEA4384070_3002): Dipeptide chemoreceptor protein [K05877]
cheW (SAMEA4384070_3004): Chemotaxis protein CheW [K03408]
cheA (SAMEA4384070_3005): Chemotaxis protein CheA [K03407; EC 2.7.13.3]
cheY (SAMEA4384070_2999): Chemotaxis protein CheY [K03413]
cheB (SAMEA4384070_3000): Chemotaxis response regulator protein-glutamate methylesterase [K03412; EC 3.1.1.61, 3.5.1.44]
fixJ (SAMEA4384070_1414): Transcriptional regulatory protein fixJ [K14987]
artM_3 (SAMEA4384070_1260): Arginine transport ATP-binding protein ArtM [K10004; EC 7.4.2.1]
gltK_1 (SAMEA4384070_1261): Glutamate/aspartate transport system permease protein gltK [K10002]
yecS_3 (SAMEA4384070_1262): Inner membrane amino-acid ABC transporter permease protein yecS [K10003]
gltI (SAMEA4384070_1263): Glutamate/aspartate periplasmic-binding protein precursor [K10001]
crp (SAMEA4384070_4542): cAMP regulatory protein [K10914]
echA8_3 (SAMEA4384070_4669): Probable enoyl-CoA hydratase echA8 [K13816]
glsA (SAMEA4384070_4156): Thermolabile glutaminase [K01425; EC 3.5.1.2]
cydA_1 (SAMEA4384070_1322): Cytochrome d ubiquinol oxidase subunit 1 [K00425; EC 7.1.1.7]
cydA_2 (SAMEA4384070_2895): Cytochrome d ubiquinol oxidase subunit 1 [K00425; EC 7.1.1.7]
cydA_3 (SAMEA4384070_3064): Cytochrome d ubiquinol oxidase subunit 1 [K00425; EC 7.1.1.7]
cydA_4 (SAMEA4384070_3075): Cytochrome d ubiquinol oxidase subunit 1 [K00425; EC 7.1.1.7]
cydB_1 (SAMEA4384070_1323): Cytochrome d ubiquinol oxidase subunit 2 [K00426; EC 7.1.1.7]
appB (SAMEA4384070_2896): Cytochrome bd-II oxidase subunit 2 [K00426; EC 7.1.1.7]
cydB_2 (SAMEA4384070_3065): Cytochrome d ubiquinol oxidase subunit 2 [K00426; EC 7.1.1.7]
cydB_3 (SAMEA4384070_3074): Cytochrome d ubiquinol oxidase subunit 2 [K00426; EC 7.1.1.7]
ybgT (SAMEA4384070_1324): Predicted outer membrane lipoprotein [K00424; EC 7.1.1.7]
tolC_2 (SAMEA4384070_4239): Outer membrane protein tolC precursor [K12340]
SAMEA4384070_1621: polysaccharide export protein Wza [K01991]
SAMEA4384070_2910: polysaccharide export protein Wza [K01991]
wzc_1 (SAMEA4384070_1622): Tyrosine-protein kinase wzc [K16692; EC 2.7.10.3]
wzc_2 (SAMEA4384070_2909): Tyrosine-protein kinase wzc [K16692; EC 2.7.10.3]
wecB (SAMEA4384070_0128): UDP-N-acetylglucosamine 2-epimerase [K01791; EC 5.1.3.14]
ywqF (SAMEA4384070_0129): UDP-glucose 6-dehydrogenase ywqF [K02472; EC 1.1.1.336]
fecI (SAMEA4384070_2364): Probable RNA polymerase sigma factor fecI [K23514]
SAMEA4384070_2363: fec operon regulator FecR [K07165]
flgM (SAMEA4384070_2989): Anti-sigma-28 factor [K02398]
